Organism: Danio rerio

Inferred computationally, by protein orthology, from the curated human pathway; names of forms and residue numbers follow that pathway's proteins.

Steps, following the curated links (steps without a link are placed after those that make their inputs):

1. PRDX1,2,5 catalyze TXN reduced + H2O2 => TXN oxidized + 2H2O
H2O2 + txna -> 2xHC-TXN (txna) + 2 H2O
Location: cytosol
Catalysed by: PRDX1,2,5, thioredoxin peroxidase activity (EC 1.11.1)
Where:
  2xHC-TXN (txna): with L-cystine (cross-link) at 32
  PRDX1,2,5 = any of PRDX1 dimer, PRDX2 dimer, PRDX5
  PRDX1 dimer = complex of 2 PRDX1
  PRDX2 dimer = complex of 2 PRDX2
Evidence (PubMed): 17519234, 21385867, 10514471
Follows, from another pathway: SOD1 catalyzes 2H+ + 2O2.- => O2 + H2O2 (cytosol)
Leads to: step 2

2. PRDX1 overoxidizes
2 H2O2 + PRDX1 dimer -> HOOS-C52-PRDX1 dimer + H2O
Location: cytosol
Catalysed by: PRDX1 dimer, peroxidase activity (active unit: PRDX1) (EC 1.11.1.7)
Where:
  HOOS-C52-PRDX1 dimer = complex of PRDX1, HOOS-C52-PRDX1
  HOOS-C52-PRDX1: with L-cysteine sulfinic acid at 52
Evidence (PubMed): 15105503, 12161445, 12714747
Leads to: step 3

3. Sestrins bind overoxidized PRDX1
HOOS-C52-PRDX1 dimer + SESN1,2,3 -> SESN1,2,3:HOOS-C52-PRDX1 dimer
Location: cytosol
Where:
  SESN1,2,3 = any of SESN2, SESN3
  SESN1,2,3:HOOS-C52-PRDX1 dimer = complex of HOOS-C52-PRDX1 dimer, SESN1,2,3
Evidence (PubMed): 15105503, 25579166, 18344994, 19113821, 19822145

4. TIGAR converts D-fructose-2,6-bisphosphate to D-fructose 6-phosphate
D-Fructose 2,6-bisphosphate + H2O -> Pi + Fru(6)P
Location: cytosol
Catalysed by: tigara, fructose-2,6-bisphosphate 2-phosphatase activity (EC 3.1.3.46)
Where:
  D-Fructose 2,6-bisphosphate = beta-D-fructofuranose 2,6-bisphosphate(4-)
  Fru(6)P = beta-D-fructofuranose 6-phosphate(2-)
Evidence (PubMed): 10329961, 8119488, 24383451, 11034341, 11029283, 11486029, 16839880
Leads to: step 5

5. GPI dimer isomerizes Fru(6)P to G6P
Fru(6)P -> G6P
Location: cytosol
Catalysed by: GPI dimer, glucose-6-phosphate isomerase activity (active unit: Homologues of GPI) (EC 5.3.1.9)
Where:
  G6P = alpha-D-glucose 6-phosphate(2-)
  GPI dimer = complex of 2 Homologues of GPI
  Homologues of GPI = any of gpib, gpia
Evidence (PubMed): 7989588, 13538944
Follows, from another pathway: FBP tetramers hydrolyze F1,6PP to Fru(6)P
Leads on, in another pathway, to: PGM2L1:Mg2+ phosphorylates G6P to G1,6BP; SLC7A4 exchanges G6P for Pi across the ER membrane

6. RHEB in mTORC1:RHEB:GTP hydrolyses GTP
Active mTORC1 complex [lysosomal membrane] -> Pi [cytosol] + mTORC1:Ragulator:Rag:GNP:RHEB:GDP [lysosomal membrane]
Catalysed by: Active mTORC1 complex [lysosomal membrane], GTPase activity (active unit: RHEB) (EC 3.6.5.-)
Where:
  Active mTORC1 complex = complex of RHEB:GTP, mTORC1:Ragulator:RagA,B:GTP:RagC,D:GDP:SLC38A9
  RHEB:GTP = complex of GTP, RHEB
  mTORC1:Ragulator:RagA,B:GTP:RagC,D:GDP:SLC38A9 = complex of mTORC1, Ragulator:RagA,B:GTP:RagC,D:GDP:SLC38A9
  mTORC1 = complex of MTOR, MLST8, RPTOR
  Ragulator:RagA,B:GTP:RagC,D:GDP:SLC38A9 = complex of Ragulator:RagA,B:GTP:RagC,D:GDP, slc38a9
  Ragulator:RagA,B:GTP:RagC,D:GDP = complex of Ragulator, RagA,B:GTP:RagC,D:GDP
  Ragulator = complex of lamtor4, lamtor2, lamtor1, lamtor3, lamtor5
  RagA,B:GTP:RagC,D:GDP = complex of RRAGA, RRAGB:GTP, RRAGC,RRAGD:GDP
  RRAGA, RRAGB:GTP = any of RRAGA:GTP, RRAGB:GTP
  RRAGA:GTP = complex of GTP, RRAGA
  RRAGB:GTP = complex of GTP, rraga
  RRAGC,RRAGD:GDP = any of RRAGC:GDP, RRAGD:GDP
  RRAGC:GDP = complex of GDP, rragca
  RRAGD:GDP = complex of RRAGD, GDP
  mTORC1:Ragulator:Rag:GNP:RHEB:GDP = complex of RHEB:GDP, mTORC1:Ragulator:RagA,B:GTP:RagC,D:GDP:SLC38A9
  RHEB:GDP = complex of GDP, RHEB
Evidence (PubMed): 12906785, 12869586, 12820960
Follows, from another pathway: GTP loading by Rheb
Leads on, in another pathway, to: GTP loading by Rheb

7. DDIT4 binds 14-3-3 dimer
DDIT4 + 14-3-3 dimer -> DDIT4:14-3-3 dimer
Location: cytosol
Where:
  14-3-3 dimer = any of YWHAH dimer, YWHAG dimer, SFN dimer, YWHAQ dimer, YWHAB dimer, YWHAE dimer
  YWHAH dimer = complex of 2 YWHAH
  YWHAG dimer = complex of 2 Homologues of YWHAG
  Homologues of YWHAG = any of ywhag2, ywhag1
  SFN dimer = complex of 2 Homologues of SFN
  Homologues of SFN = any of ywhaqa, ywhaqb(1-248)
  YWHAQ dimer = complex of 2 ywhaqb(1-245)
  YWHAB dimer = complex of 2 Homologues of YWHAB
  Homologues of YWHAB = any of ywhaba, ywhabb
  YWHAE dimer = complex of 2 ywhae1
  DDIT4:14-3-3 dimer = complex of DDIT4, 14-3-3 dimer
Evidence (PubMed): 24366874, 18198340

8. SESN1,2,3 bind AMPK
p-AMPK heterotrimer:AMP + SESN1,2,3 -> SESN1,2,3:p-AMPK heterotrimer:AMP
Location: cytosol
Where:
  p-AMPK heterotrimer:AMP = complex of p-AMPK heterotrimer, AMP
  p-AMPK heterotrimer = complex of prkab1a, p-AMPK alpha, AMPK gamma
  p-AMPK alpha = any of p-T172-PRKAA2 (prkaa2), p-T183-PRKAA1 (prkaa1)
  p-T172-PRKAA2 (prkaa2): with O-phospho-L-threonine at 172
  p-T183-PRKAA1 (prkaa1): with O-phospho-L-threonine at 183
  AMPK gamma = any of PRKAG1, prkag2b, prkag3b
  SESN1,2,3:p-AMPK heterotrimer:AMP = complex of p-AMPK heterotrimer:AMP, SESN1,2,3
Evidence (PubMed): 24366874, 18692468, 22363791

9. glutamine + H2O => glutamate + NH4+ (GLS)
L-Gln + H2O -> L-Glu + NH4+
Location: mitochondrial matrix
Catalysed by: GLS dimers, glutaminase activity (EC 3.5.1.2)
Where:
  L-Gln = L-glutamine zwitterion
  L-Glu = L-glutamate(1-)
  GLS dimers = any of GLS dimer, GLS2 dimer
  GLS dimer = complex of 2 glsa
  GLS2 dimer = complex of 2 glsl
Evidence (PubMed): 10620514, 11015561, 3214421
Leads on, in another pathway, to: H2O + L-glutamate + NAD(+) => 2-oxoglutarate + H(+) + NADH + NH4(+); GOT2 transaminates OA and L-Glu; L-glutamate + L-glutamate 5-semialdehyde => 2-oxoglutarate + L-ornithine; L-Glutamate loading of synaptic vesicle

10. glutathione disulfide + NADPH + H(+) => 2 glutathione + NADP(+)
GSSG + NADPH + H+ -> NADP+ + 2 GSH
Location: cytosol
Catalysed by: GSR-2:FAD dimer, glutathione-disulfide reductase (NADPH) activity (EC 1.8.1.7)
Where:
  GSSG = glutathione disulfide(2-)
  GSH = glutathionate(1-)
  GSR-2:FAD dimer = complex of 2 FAD(3-), 2 GSR-2
Evidence (PubMed): 14086726, 947404
Follows, from another pathway: PGD decarboxylates 6-phospho-D-gluconate; (protein)-disulfide + 2 glutathione => (protein)-dithiol + glutathione disulfide; GSTO dimers reduce DeHA to AscH-

11. Electron transfer from reduced cytochrome c to molecular oxygen
12 H+ [mitochondrial matrix] + 4 Cytochrome c (reduced) (cycsb) [mitochondrial inner membrane] + O2 [mitochondrial matrix] -> 8 H+ [mitochondrial intermembrane space] + 4 Cytochrome c (oxidised) (cycsb) [mitochondrial inner membrane] + 2 H2O [mitochondrial matrix]
Catalysed by: Cytochrome c oxidase [mitochondrial inner membrane], cytochrome-c oxidase activity (active unit: COX catalytic core) (EC 7.1.1.9)
Positive regulators: higd1a [mitochondrial inner membrane]
Inhibitors (-): Cytochrome c oxidase:CO [mitochondrial inner membrane]
Where:
  Cytochrome c (reduced) (cycsb): with heme-bis-L-cysteine at 15, heme-bis-L-cysteine at 18
  Cytochrome c (oxidised) (cycsb): with heme-bis-L-cysteine at 15, heme-bis-L-cysteine at 18
  Cytochrome c oxidase = complex of COX7C, NDUFA4:CL, cox5aa, Ghost homologue of COX6C(1-75), COX5B:Zn2+, COX catalytic core, COX8A,C, COX4I1,2, COX6A:PE, COX7A1,2,2L, COX7B, COX6B1,2
  NDUFA4:CL = complex of CL, coxfa4 (coxfa4b)
  CL = cardiolipin
  COX5B:Zn2+ = complex of Zn2+, COX5B (cox5ba)
  COX catalytic core = complex of MT-CO1:heme a:heme a3:Cu2+:Mg2+:PE:CL, MT-CO3:PE:CL, MT-CO2:heme a:CuA:Mg2+
  MT-CO1:heme a:heme a3:Cu2+:Mg2+:PE:CL = complex of heme a3, heme A, Cu2+, PE, CL, Mg2+, nascent MT-CO1 (COX1)
  heme a3 = ferriheme a3(1-)
  heme A = ferroheme a(2-)
  PE = phosphatidylethanolamine zwitterion
  MT-CO3:PE:CL = complex of MT-CO3 (COX3), PE, CL
  MT-CO2:heme a:CuA:Mg2+ = complex of heme A, CuA, Mg2+, nascent MT-CO2 (COX2)
  CuA = complex of Cu2+, Cu1+
  Cu1+ = copper(1+)
  COX8A,C = any of Homologues of COX8A, Homologues of COX8C
  Homologues of COX8A = any of COX8A, si:dkey-85n7.8(26-69), cox8b(26-69)
  Homologues of COX8C = any of cox8a, si:dkey-85n7.8(30-72), cox8b(30-72)
  COX4I1,2 = any of COX4I1, Homologues of COX4I2
  Homologues of COX4I2 = any of COX4I2, cox4i1
  COX6A:PE = complex of PE, COX6A1,2
  COX6A1,2 = any of Homologues of COX6A1, Homologues of COX6A2
  Homologues of COX6A1 = any of COX6A1, cox6a2
  Homologues of COX6A2 = any of cox6a1, COX6A2
  COX7A1,2,2L = any of COX7A1, cox7a2a, cox7a2l
  COX6B1,2 = any of COX6B1, Homologues of COX6B2
  Homologues of COX6B2 = any of cox6b1, COX6B2
  Cytochrome c oxidase:CO = complex of Cytochrome c oxidase, CO
  CO = carbon monoxide
Evidence (PubMed): 36255054, 21958598, 7979252, 11340051, 15223, 16760263, 17298220
Follows, from another pathway: HCCS inserts heme into cytochrome c; Electron transfer from ubiquinol to cytochrome c of complex III
Leads on, in another pathway, to: UCP1 imports a proton; Electron transfer from ubiquinol to cytochrome c of complex III; Enzyme-bound ATP is released; AAC1 imports a proton

Members (62): A0A8M6Z2M1, COX1, COX2, COX3, E7F6N5, cox4i1, cox4i2, cox5aa, cox5ba, cox6a1, cox6a2, cox6b1, cox6b2, cox7a1, cox7a2a, cox7a2l, cox7b, cox7c, cox8a, cox8b, coxfa4b, cycsb, ddit4, glsa, gpia, gpib, higd1a, lamtor1, lamtor2, lamtor3, lamtor4, lamtor5, mlst8, mtor, prdx1, prdx2, prdx5, prkaa1, prkaa2, prkab1a, prkag1, prkag2b, prkag3b, rheb, rptor, rraga, rragca, rragd, sesn2, sesn3, si:dkey-85n7.8, slc38a9, tigara, txna, ywhaba, ywhabb, ywhae1, ywhag1, ywhag2, ywhah, ywhaqa, ywhaqb

Pathway: TP53 Regulates Metabolic Genes
Reactome R-DRE-5628897

Parent pathway: Transcriptional Regulation by TP53

Evidence (PubMed): 20399660, 22864287, 19439913, 18344994, 20378837, 17486094, 17540029, 13298683, 18198340, 24366874, 15105503, 12453409, 16728594, 11959846, 12203114, 23484829, 15665293, 16839880, 18692468, 11545734, 15059920, 22682249, 17409411, 10716435, 9926927, 18391940, 19696408, 19822145